MapMan bin: RNA processing > RNA 3'-end processing > snRNA maturation
Species: Panicum hallii
Database: MapMan bin assignment (PLAZA 5.0)
Identifier: 16.3.2
Parent bin: RNA processing > RNA 3'-end processing
Child terms with annotated genes: RNA processing > RNA 3'-end processing > snRNA maturation > DSP snRNA processing complex (5)

RNA processing > RNA 3'-end processing > snRNA maturation > DSP snRNA processing complex (5):
Pahal.5G049401, Pahal.5G439800, Pahal.8G045300, Pahal.9G007200, Pahal.9G508900
